beta-Alanine metabolism - Micromonospora sp. HM134
KEGG pathway mich00410
Organism: Micromonospora sp. HM134 (Prokaryotes > Bacteria > Actinomycetota > Micromonospora)
The steps and any description are KEGG's general ones. This genome's genes are matched to them by orthology.
Class: Metabolism > Metabolism of other amino acids

Reactions:
* Propenoyl-CoA <=> 3-Hydroxypropionyl-CoA. 3-Hydroxypropionyl-CoA <=> Propenoyl-CoA + H2O (R03045, EC 4.2.1.17). Catalysed by enoyl-CoA hydratase: FJK98_06650.
* 3-Oxopropanoate => Acetyl-CoA. 3-Oxopropanoate + CoA + NAD+ <=> Acetyl-CoA + CO2 + NADH + H+ (R00705, EC 1.2.1.18, 1.2.1.27). Catalysed by malonate-semialdehyde dehydrogenase (acetylating) / methylmalonate-semialdehyde dehydrogenase: FJK98_11730, FJK98_22620.
* 3-Oxopropanoate => Acetyl-CoA. 3-Oxopropanoate + CoA + NADP+ <=> Acetyl-CoA + CO2 + NADPH + H+ (R00706, EC 1.2.1.18). Catalysed by malonate-semialdehyde dehydrogenase (acetylating) / methylmalonate-semialdehyde dehydrogenase: FJK98_11730, FJK98_22620.
* beta-Alanine <=> 3-Oxopropanoate. beta-Alanine + 2-Oxoglutarate <=> 3-Oxopropanoate + L-Glutamate (R00908, EC 2.6.1.19). Catalysed by 4-aminobutyrate aminotransferase: FJK98_22625; 4-aminobutyrate aminotransferase / (S)-3-amino-2-methylpropionate transaminase / 5-aminovalerate transaminase: gabT (FJK98_05160).
* beta-Alanine => Pantothenate. ATP + (R)-Pantoate + beta-Alanine <=> AMP + Diphosphate + Pantothenate (R02473, EC 6.3.2.1). Catalysed by pantoate--beta-alanine ligase: FJK98_30435.
* L-Aspartate => beta-Alanine. L-Aspartate <=> beta-Alanine + CO2 (R00489, EC 4.1.1.11). Catalysed by aspartate 1-decarboxylase: FJK98_30430.
* 5,6-Dihydrouracil <=> 3-Ureidopropionate. 5,6-Dihydrouracil + H2O <=> 3-Ureidopropionate (R02269, EC 3.5.2.2). Catalysed by dihydropyrimidinase: hydA (FJK98_11740).
* 3-Ureidopropionate <=> beta-Alanine. 3-Ureidopropionate + H2O <=> beta-Alanine + CO2 + Ammonia (R00905, EC 3.5.1.6). Catalysed by beta-ureidopropionase / N-carbamoyl-L-amino-acid hydrolase: FJK98_05940.
* 3-Aminopropanal => beta-Alanine. 3-Aminopropanal + NAD+ + H2O <=> beta-Alanine + NADH + H+ (R00904, EC 1.2.1.3). Catalysed by aldehyde dehydrogenase (NAD+): FJK98_04315.
* 4-Aminobutyraldehyde => 4-Aminobutanoate. 4-Aminobutyraldehyde + NAD+ + H2O <=> 4-Aminobutanoate + NADH + H+ (R02549, EC 1.2.1.3). Catalysed by aldehyde dehydrogenase (NAD+): FJK98_04315.

Compounds on the reference map, across all species:
Acetyl-CoA; L-Aspartate; Malonyl-CoA; beta-Alanine; Propanoyl-CoA; Uracil; L-Histidine; 3-Oxopropanoate; Spermidine; 4-Aminobutanoate; Malonate; Carnosine; 5,6-Dihydrouracil; 4-Aminobutyraldehyde; Spermine; Propynoate; Pantothenate; Propenoyl-CoA; 1,3-Diaminopropane; 3-Hydroxypropanoate; N-Acetyl-beta-alanine; beta-Alanyl-N(pi)-methyl-L-histidine; beta-Alanyl-CoA; 3-Ureidopropionate; D-4'-Phosphopantothenate; Quinolinate; beta-Alanyl-L-arginine; beta-Alanyl-L-lysine; 3-Aminopropanal; 3-Hydroxypropionyl-CoA; beta-Nitropropanoate; 3-Aminopropiononitrile

Related pathways:
* Fatty acid biosynthesis; Pyrimidine metabolism; Alanine, aspartate and glutamate metabolism; Arginine and proline metabolism; Cyanoamino acid metabolism; Propanoate metabolism; Pantothenate and CoA biosynthesis
